Organism: Pseudomonas endophytica. Proteins placed by automatic annotation (unreviewed entries).

Sub-pathway: L-leucine from 3-methyl-2-oxobutanoate
Step 1 of 4: 2-isopropylmalate synthase (EC 2.3.3.13). Genes: leuA (AQS70_17615, A0A0Q0SXS0)
  3-methyl-2-oxobutanoate + acetyl-CoA + H2O = (2S)-2-isopropylmalate + CoA + H(+) [RHEA:21524]
Step 2 of 4: 3-isopropylmalate dehydratase (EC 4.2.1.33). Genes: leuC (AQS70_17990, A0A0N8VRU5), leuD (AQS70_17985, A0A0Q0SXL6)
  (2R,3S)-3-isopropylmalate = (2S)-2-isopropylmalate [RHEA:32287]
Step 3 of 4: 3-isopropylmalate dehydrogenase (EC 1.1.1.85). Genes: leuB (AQS70_17980, A0A0Q0X2X7)
  (2R,3S)-3-isopropylmalate + NAD(+) = 4-methyl-2-oxopentanoate + CO2 + NADH [RHEA:32271]
Step 4 of 4: branched-chain-amino-acid transaminase (EC 2.6.1.42). Genes: AQS70_19490 (A0A0N8VT55)
  L-leucine + 2-oxoglutarate = 4-methyl-2-oxopentanoate + L-glutamate [RHEA:18321]
  L-isoleucine + 2-oxoglutarate = (S)-3-methyl-2-oxopentanoate + L-glutamate [RHEA:24801]
  L-valine + 2-oxoglutarate = 3-methyl-2-oxobutanoate + L-glutamate [RHEA:24813]

Pathway: L-leucine biosynthesis (amino-acid biosynthesis) in Pseudomonas endophytica.
